Pyruvate fermentation in Listeria welshimeri serovar 6b str. SLCC5334

Class: Fermentation. Proteins placed by automatic annotation (unreviewed entries).

Sub-pathway: formate from pyruvate
Step 1 of 1: formate C-acetyltransferase (EC 2.3.1.54). Genes: pflB (lwe1422, A0AIK8), lwe1943 (A0AK29)
  formate + acetyl-CoA = pyruvate + CoA [RHEA:11844]
